A KEGG organism pathway
Organism: Helicobacter cholecystus (Prokaryotes > Bacteria > Campylobacterota > Helicobacter)
Genes are placed on KEGG's reference pathway by orthology. The organism may not use every step.

[Reactions]
L-Tyrosine => L-Tyrosyl-tRNA(Tyr). ATP + L-Tyrosine + tRNA(Tyr) <=> AMP + Diphosphate + L-Tyrosyl-tRNA(Tyr) (R02918, EC 6.1.1.1). Catalysed by tyrosyl-tRNA synthetase: tyrS (NCTC13205_00844).
L-Alanine => L-Alanyl-tRNA. ATP + L-Alanine + tRNA(Ala) <=> AMP + Diphosphate + L-Alanyl-tRNA (R03038, EC 6.1.1.7). Catalysed by alanyl-tRNA synthetase: alaS (NCTC13205_01316).
L-Arginine => L-Arginyl-tRNA(Arg). ATP + L-Arginine + tRNA(Arg) <=> AMP + Diphosphate + L-Arginyl-tRNA(Arg) (R03646, EC 6.1.1.19). Catalysed by arginyl-tRNA synthetase: argS (NCTC13205_01335).
L-Asparaginyl-tRNA(Asn) => L-Aspartyl-tRNA(Asn). L-Asparaginyl-tRNA(Asn) + L-Glutamate + Orthophosphate + ADP <=> L-Aspartyl-tRNA(Asn) + L-Glutamine + ATP + H2O (R04212, EC 6.3.5.6). Catalysed by aspartyl-tRNA(Asn)/glutamyl-tRNA(Gln) amidotransferase subunit A: gatA (NCTC13205_00694); aspartyl-tRNA(Asn)/glutamyl-tRNA(Gln) amidotransferase subunit B: gatB (NCTC13205_00362); aspartyl-tRNA(Asn)/glutamyl-tRNA(Gln) amidotransferase subunit C: gatC (NCTC13205_01059).
L-Cysteine => L-Cysteinyl-tRNA(Cys). ATP + L-Cysteine + tRNA(Cys) <=> AMP + Diphosphate + L-Cysteinyl-tRNA(Cys) (R03650, EC 6.1.1.16). Catalysed by cysteinyl-tRNA synthetase: cysS (NCTC13205_00443).
Glutaminyl-tRNA => L-Glutamyl-tRNA(Gln). Glutaminyl-tRNA + L-Glutamate + Orthophosphate + ADP <=> L-Glutamyl-tRNA(Gln) + L-Glutamine + ATP + H2O (R03905, EC 6.3.5.7). Catalysed by aspartyl-tRNA(Asn)/glutamyl-tRNA(Gln) amidotransferase subunit A: gatA; aspartyl-tRNA(Asn)/glutamyl-tRNA(Gln) amidotransferase subunit B: gatB; aspartyl-tRNA(Asn)/glutamyl-tRNA(Gln) amidotransferase subunit C: gatC.
Glycine => Glycyl-tRNA(Gly). ATP + Glycine + tRNA(Gly) <=> AMP + Diphosphate + Glycyl-tRNA(Gly) (R03654, EC 6.1.1.14). Catalysed by glycyl-tRNA synthetase alpha chain: glyQ (NCTC13205_01195); glycyl-tRNA synthetase beta chain: glyS (NCTC13205_00019).
L-Histidine => L-Histidyl-tRNA(His). ATP + L-Histidine + tRNA(His) <=> AMP + Diphosphate + L-Histidyl-tRNA(His) (R03655, EC 6.1.1.21). Catalysed by histidyl-tRNA synthetase: hisS (NCTC13205_00279).
L-Isoleucine => L-Isoleucyl-tRNA(Ile). ATP + L-Isoleucine + tRNA(Ile) <=> AMP + Diphosphate + L-Isoleucyl-tRNA(Ile) (R03656, EC 6.1.1.5). Catalysed by isoleucyl-tRNA synthetase: ileS (NCTC13205_00905).
L-Leucine => L-Leucyl-tRNA. ATP + L-Leucine + tRNA(Leu) <=> AMP + Diphosphate + L-Leucyl-tRNA (R03657, EC 6.1.1.4). Catalysed by leucyl-tRNA synthetase: leuS (NCTC13205_00915).
L-Lysine => L-Lysyl-tRNA. ATP + L-Lysine + tRNA(Lys) <=> AMP + Diphosphate + L-Lysyl-tRNA (R03658, EC 6.1.1.6). Catalysed by lysyl-tRNA synthetase, class II: lysS (NCTC13205_00446).
L-Methionine => L-Methionyl-tRNA. ATP + L-Methionine + tRNA(Met) <=> AMP + Diphosphate + L-Methionyl-tRNA (R03659, EC 6.1.1.10). Catalysed by methionyl-tRNA synthetase: metG (NCTC13205_00883).
L-Methionyl-tRNA + 10-Formyltetrahydrofolate <=> Tetrahydrofolate + N-Formylmethionyl-tRNA (R03940, EC 2.1.2.9). Catalysed by methionyl-tRNA formyltransferase: fmt (NCTC13205_01354).
L-Phenylalanine => L-Phenylalanyl-tRNA(Phe). ATP + L-Phenylalanine + tRNA(Phe) <=> AMP + Diphosphate + L-Phenylalanyl-tRNA(Phe) (R03660, EC 6.1.1.20). Catalysed by phenylalanyl-tRNA synthetase alpha chain: pheS (NCTC13205_01275); phenylalanyl-tRNA synthetase beta chain: pheT (NCTC13205_01276).
L-Proline => L-Prolyl-tRNA(Pro). ATP + L-Proline + tRNA(Pro) <=> AMP + Diphosphate + L-Prolyl-tRNA(Pro) (R03661, EC 6.1.1.15). Catalysed by prolyl-tRNA synthetase: proS (NCTC13205_00195).
L-Serine => L-Seryl-tRNA(Ser). ATP + L-Serine + tRNA(Ser) <=> AMP + Diphosphate + L-Seryl-tRNA(Ser) (R03662, EC 6.1.1.11). Catalysed by seryl-tRNA synthetase: serS (NCTC13205_00929).
L-Threonine => L-Threonyl-tRNA(Thr). ATP + L-Threonine + tRNA(Thr) <=> AMP + Diphosphate + L-Threonyl-tRNA(Thr) (R03663, EC 6.1.1.3). Catalysed by threonyl-tRNA synthetase: thrS (NCTC13205_00401).
L-Tryptophan => L-Tryptophanyl-tRNA(Trp). ATP + L-Tryptophan + tRNA(Trp) <=> AMP + Diphosphate + L-Tryptophanyl-tRNA(Trp) (R03664, EC 6.1.1.2). Catalysed by tryptophanyl-tRNA synthetase: trpS (NCTC13205_00107).
L-Valine => L-Valyl-tRNA(Val). ATP + L-Valine + tRNA(Val) <=> AMP + Diphosphate + L-Valyl-tRNA(Val) (R03665, EC 6.1.1.9). Catalysed by valyl-tRNA synthetase: valS (NCTC13205_00866).
L-Aspartate => L-Aspartyl-tRNA(Asp). tRNA(Asp) + L-Aspartate + ATP <=> L-Aspartyl-tRNA(Asp) + Diphosphate + AMP (R05577, EC 6.1.1.12). Catalysed by aspartyl-tRNA synthetase: aspS (NCTC13205_00183).
L-Glutamate => L-Glutamyl-tRNA(Glu). tRNA(Glu) + L-Glutamate + ATP <=> L-Glutamyl-tRNA(Glu) + Diphosphate + AMP (R05578, EC 6.1.1.17). Catalysed by glutamyl-tRNA synthetase: gltX (NCTC13205_01156).
L-Serine => L-Seryl-tRNA(Sec). ATP + L-Serine + tRNA(Sec) <=> AMP + Diphosphate + L-Seryl-tRNA(Sec) (R08218, EC 6.1.1.11). Catalysed by seryl-tRNA synthetase: serS.
L-Seryl-tRNA(Sec) => L-Selenocysteinyl-tRNA(Sec). L-Seryl-tRNA(Sec) + Selenophosphoric acid <=> L-Selenocysteinyl-tRNA(Sec) + Orthophosphate (R08219, EC 2.9.1.1). Catalysed by L-seryl-tRNA(Ser) seleniumtransferase: selA (NCTC13205_00261).

[Other genes on the map]
NCTC13205_00666: tRNA-Ala [K14218]
NCTC13205_01380: tRNA-Ala [K14218]
NCTC13205_00794: tRNA-Ala [K14218]
NCTC13205_00877: tRNA-Arg [K14219]
NCTC13205_01299: tRNA-Arg [K14219]
NCTC13205_00295: tRNA-Arg [K14219]
NCTC13205_00876: tRNA-Arg [K14219]
NCTC13205_00395: tRNA-Asn [K14220]
NCTC13205_01128: tRNA-Asp [K14221]
NCTC13205_00035: tRNA-Cys [K14222]
NCTC13205_00263: tRNA-Gln [K14223]
NCTC13205_01126: tRNA-Glu [K14224]
NCTC13205_01129: tRNA-Glu [K14224]
NCTC13205_00033: tRNA-Gly [K14225]
NCTC13205_00752: tRNA-Gly [K14225]
NCTC13205_00878: tRNA-His [K14226]
NCTC13205_00795: tRNA-Ile [K14227]
NCTC13205_00667: tRNA-Ile [K14227]
NCTC13205_00208: tRNA-Leu [K14228]
NCTC13205_00221: tRNA-Leu [K14228]
NCTC13205_00034: tRNA-Leu [K14228]
NCTC13205_00220: tRNA-Leu [K14228]
NCTC13205_01125: tRNA-Lys [K14229]
NCTC13205_01382: tRNA-Met [K14230]
NCTC13205_00264: tRNA-Met [K14230]
NCTC13205_00628: tRNA-Met [K14230]
NCTC13205_01269: tRNA-Met [K14230]
NCTC13205_01199: tRNA-Phe [K14231]
NCTC13205_00879: tRNA-Pro [K14232]
NCTC13205_01081: tRNA-Pro [K14232]
NCTC13205_01095: tRNA-Ser [K14233]
NCTC13205_00475: tRNA-Ser [K14233]
NCTC13205_00036: tRNA-Ser [K14233]
NCTC13205_00751: tRNA-Thr [K14234]
NCTC13205_00754: tRNA-Thr [K14234]
NCTC13205_00749: tRNA-Trp [K14235]
NCTC13205_00753: tRNA-Tyr [K14236]
NCTC13205_00869: tRNA-Val [K14237]
NCTC13205_01127: tRNA-Val [K14237]

This pathway is Aminoacyl-tRNA biosynthesis - Helicobacter cholecystus.
KEGG pathway hcl00970
Class: Genetic Information Processing > Translation
